Organism: Helianthus annuus

Inferred computationally, by protein orthology, from the curated rice pathway; names of forms and residue numbers follow that pathway's proteins.

Steps (the source gives no order; links and order are inferred where one step's product is used by another):

(1) IAA efflux into nucleus
PIN/IAA [cytosol] => IAA [nucleoplasm]
Where:
  PIN/IAA = complex of PIN protein, IAA
  PIN protein = any of Homologues of PIN 1b (LOC_OS11G04190), Homologues of PIN 3a (LOC_OS01G45550)
  Homologues of PIN 1b (LOC_OS11G04190) = any of LOC110866724, LOC110897381
  Homologues of PIN 3a (LOC_OS01G45550) = any of LOC110923165, LOC110894494, LOC110943084, LOC110889377, LOC110871927
  IAA = indole-3-acetic acid
Next: step 2

(2) TIRI-IAA-AUX/IAA interaction (Auxin binds TIR1 and Aux/IAA)
IAA + AUX/IAA protein + TIR1/AFB like => TIR1-IAA-AUX/IAA complex
Compartment: nucleoplasm
Where:
  AUX/IAA protein = any of LOC110863846, Homologues of IAA/AUX (LOC_Os06g22870), Homologues of IAA/AUX (LOC_Os06g07040), Homologues of OsIAA10 - Auxin-responsive Aux/IAA gene family member (LOC_OS02G57250), Homologues of OsIAA11, Homologues of OsIAA17 - Auxin-responsive Aux/IAA gene family member (LOC_OS05G14180), LOC110880149, Homologues of OsIAA9 - Auxin-responsive Aux/IAA gene family member (LOC_OS02G56120)
  Homologues of IAA/AUX (LOC_Os06g22870) = any of LOC110894232, LOC110928553, LOC110865531, LOC110915292, LOC110877140, LOC110880177
  Homologues of IAA/AUX (LOC_Os06g07040) = any of LOC110874243, LOC110863846
  Homologues of OsIAA10 - Auxin-responsive Aux/IAA gene family member (LOC_OS02G57250) = any of LOC110890701, LOC110936485, LOC110883946, LOC110878030, LOC110910448
  Homologues of OsIAA11 = any of LOC110910330, LOC110930980, LOC110900225
  Homologues of OsIAA17 - Auxin-responsive Aux/IAA gene family member (LOC_OS05G14180) = any of LOC110894232, LOC110928553, LOC110865531, LOC110915292, LOC110877140, LOC110880177
  Homologues of OsIAA9 - Auxin-responsive Aux/IAA gene family member (LOC_OS02G56120) = any of LOC110874243, LOC110863846
  TIR1/AFB like = any of Homologues of AFB like (LOC_Os03g08850), Homologues of TIR1, LOC110894326
  Homologues of AFB like (LOC_Os03g08850) = any of LOC110920761, LOC110942404, LOC110912090
  Homologues of TIR1 = any of LOC110943025, LOC110910197, LOC110884202, LOC110884203
  TIR1-IAA-AUX/IAA complex = complex of AUX/IAA protein, TIR1/AFB like, IAA
Next: step 3

(3) Ubiquitination and degradation of AUX/IAA
Inputs: TIR1-IAA-AUX/IAA complex
Compartment: nucleoplasm

(4) ARF inactivation by AUX/IAA
ARF + AUX/IAA protein => AUX/IAA-ARF complex
Compartment: nucleoplasm
Where:
  ARF = any of Homologues of ARF (LOC_Os11g32110), Homologues of ARF (LOC_Os10g33940), LOC110928437, Homologues of ARF15, Homologues of ARF12, Homologues of ARF (LOC_Os04g56850), Homologues of auxin response factor (LOC_OS01G70270), LOC110891065
  Homologues of ARF (LOC_Os11g32110) = any of LOC110941533, LOC110921231, LOC110935887, LOC110911065
  Homologues of ARF (LOC_Os10g33940) = any of LOC110872467, LOC110904658, LOC110924766, LOC110913044, LOC110913015, LOC110877733
  Homologues of ARF15 = any of LOC110870922, LOC110911772, LOC110937249
  Homologues of ARF12 = any of LOC110915653, LOC110912077, LOC110909189
  Homologues of ARF (LOC_Os04g56850) = any of LOC110941009, LOC110929090, LOC110873708
  Homologues of auxin response factor (LOC_OS01G70270) = any of LOC110941533, LOC110921231, LOC110935887, LOC110911065
  AUX/IAA-ARF complex = complex of ARF, AUX/IAA protein

(5) Clathrin-mediated endocytosis of PIN protein
PIN [plasma membrane] => PIN protein [endosome]
Where:
  PIN = any of Homologues of PIN 1b (LOC_OS11G04190), Homologues of PIN 3a (LOC_OS01G45550)

Members (53): LOC110863846, LOC110865531, LOC110866724, LOC110870922, LOC110871927, LOC110872467, LOC110873708, LOC110874243, LOC110877140, LOC110877733, LOC110878030, LOC110880149, LOC110880177, LOC110883946, LOC110884202, LOC110884203, LOC110889377, LOC110890701, LOC110891065, LOC110894232, LOC110894326, LOC110894494, LOC110897381, LOC110900225, LOC110904658, LOC110909189, LOC110910197, LOC110910330, LOC110910448, LOC110911065, LOC110911772, LOC110912077, LOC110912090, LOC110913015, LOC110913044, LOC110915292, LOC110915653, LOC110920761, LOC110921231, LOC110923165, LOC110924766, LOC110928437, LOC110928553, LOC110929090, LOC110930980, LOC110935887, LOC110936485, LOC110937249, LOC110941009, LOC110941533, LOC110942404, LOC110943025, LOC110943084

These steps make up the pathway: Auxin signalling
Plant Reactome R-HAN-5608118; GO: auxin-activated signaling pathway (GO:0009734)

Parent pathway: Hormone signaling, transport, and metabolism; Regulation of seed size